Urate degradation in Motilibacter rhizosphaerae

Class: Purine metabolism. Proteins placed by automatic annotation (unreviewed entries).

Sub-pathway: (S)-allantoin from urate
Step 1 of 3: factor independent urate hydroxylase (EC 1.7.3.3). Genes: EV189_0925 (A0A4Q7NXN6)
  urate + O2 + H2O = 5-hydroxyisourate + H2O2 [RHEA:21368]
